Organism: Dellaglioa algida DSM 15638. Proteins placed by automatic annotation (unreviewed entries).

Sub-pathway: 5,6,7,8-tetrahydrofolate from 7,8-dihydrofolate
Step 1 of 1: dihydrofolate reductase (EC 1.5.1.3). Genes: FC66_GL000233 (A0A0R1HT21)
  (6S)-5,6,7,8-tetrahydrofolate + NADP(+) = 7,8-dihydrofolate + NADPH + H(+) [RHEA:15009]

Pathway: tetrahydrofolate biosynthesis (cofactor biosynthesis) in Dellaglioa algida DSM 15638.
